Organism: Akkermansiaceae bacterium AJA081-3, genome GCA_017798145.1 (Verrucomicrobiota); 6 of 9 orthologous groups of one pathway present.

- NadB, Aspartate oxidase (COG0029; EC 1.4.3.16): HZ994_16830 (QTN33907.1, 537 aa)
  L-aspartate + O2 = iminosuccinate + H2O2
- NadA, Quinolinate synthase (COG0379; EC 2.5.1.72): HZ994_17395 (QTN34016.1, 311 aa)
  iminosuccinate + dihydroxyacetone phosphate = quinolinate + phosphate + 2 H2O + H(+)
- NadC, Nicotinate-nucleotide pyrophosphorylase (COG0157; EC 2.4.2.19): HZ994_00625 (QTN30890.1, 280 aa)
  nicotinate beta-D-ribonucleotide + CO2 + diphosphate = quinolinate + 5-phospho-alpha-D-ribose 1-diphosphate + 2 H(+)
- NadD, Nicotinate mononucleotide adenylyltransferase (COG1057; EC 2.7.7.18): HZ994_00585 (QTN30882.1, 179 aa)
  nicotinate beta-D-ribonucleotide + ATP + H(+) = deamido-NAD(+) + diphosphate
- NadE, NAD+ synthase (COG0171; EC 6.3.1.5): HZ994_17630 (QTN34061.1, 542 aa)
  deamido-NAD(+) + NH4(+) + ATP = AMP + diphosphate + NAD(+) + H(+)
- PncC, Nicotinamide mononucleotide deamidase (COG1546; EC 3.5.1.42): HZ994_18655 (QTN34442.1, 410 aa)
  beta-nicotinamide D-ribonucleotide + H2O = nicotinate beta-D-ribonucleotide + NH4(+)
Not found in this genome: PncB (COG1488), NadR (COG1056), NadR3 (COG3172)

Pathway or system: NAD biosynthesis.
